AGORA2 Bacillus licheniformis HRBL 15TDI7: Starch and sucrose metabolism
Organism: Bacillus licheniformis HRBL 15TDI7
24 reactions and 18 genes.

1. Alpha-Amylase, Extracellular (Strch1 -> Strch2)
   8 H2O + starch, structure 1 (1,6-{7[1,4-Glc], 4[1,4-Glc]}) => 8 D-glucose + starch, structure 2 (1,6-{2[1,4-Glc], [1,4-Glc]})  (extracellular space)
   MetaNetX MNXR95832

2. Oligo-1, 6-Glucosidase (Strch2 ->Strch3), Extracellular
   H2O + starch, structure 2 (1,6-{2[1,4-Glc], [1,4-Glc]}) => D-glucose + Maltose  (extracellular space)
   MetaNetX MNXR102084

3. Alpha-Amylase, Extracellular (Glygn2 -> Glygn4)
   glycogen, structure 2 (glycogenin-1,6-{7[1,4-Glc], 4[1,4-Glc]}) + 8 H2O => 8 D-glucose + glycogen, structure 4 (glycogenin-1,6-{2[1,4-Glc], [1,4-Glc]})  (extracellular space)
   MetaNetX MNXR95833

4. Oligo-1, 6-Glucosidase (Glygn4 -> Glygn5), Extracellular
   glycogen, structure 4 (glycogenin-1,6-{2[1,4-Glc], [1,4-Glc]}) + H2O => D-glucose + glycogen, structure 5 (glycogenin-2[1,4-Glc])  (extracellular space)
   MetaNetX MNXR102083

5. Glucoamylase, Extracellular (Glygn5 -> Malt)
   glycogen, structure 5 (glycogenin-2[1,4-Glc]) + H2O => Tyr-194 of apo-glycogenin protein (primer for glycogen synthesis) + Maltose  (extracellular space)
   MetaNetX MNXR100033

6. 1,4-beta-D-Glucan glucohydrolase, EC 3.2.1.21
   cellobiose + H2O => 2 D-glucose  (cytosol)
   Genes: Bacillus_licheniformis_HRBL_15TDI7__.RAST.CDS.2780 or Bacillus_licheniformis_HRBL_15TDI7__.RAST.CDS.746 or Bacillus_licheniformis_HRBL_15TDI7__.RAST.CDS.4411 or Bacillus_licheniformis_HRBL_15TDI7__.RAST.CDS.3815 or Bacillus_licheniformis_HRBL_15TDI7__.RAST.CDS.379 or Bacillus_licheniformis_HRBL_15TDI7__.RAST.CDS.4439 or Bacillus_licheniformis_HRBL_15TDI7__.RAST.CDS.4456
   MetaNetX MNXR6106

7. beta-glucosidase (methyl-alpha-D-glucoside), EC 3.2.1.21
   H2O + alpha-Methyl-D-glucoside <=> D-glucose + methanol  (cytosol)
   Genes: Bacillus_licheniformis_HRBL_15TDI7__.RAST.CDS.379 or Bacillus_licheniformis_HRBL_15TDI7__.RAST.CDS.4439 or Bacillus_licheniformis_HRBL_15TDI7__.RAST.CDS.4456 or Bacillus_licheniformis_HRBL_15TDI7__.RAST.CDS.4411 or Bacillus_licheniformis_HRBL_15TDI7__.RAST.CDS.3815 or Bacillus_licheniformis_HRBL_15TDI7__.RAST.CDS.2780 or Bacillus_licheniformis_HRBL_15TDI7__.RAST.CDS.746
   MetaNetX MNXR94312

8. beta-glucosidase, EC 3.2.1.21
   H2O + beta-Methylglucoside <=> D-glucose + methanol  (cytosol)
   Genes: Bacillus_licheniformis_HRBL_15TDI7__.RAST.CDS.379 or Bacillus_licheniformis_HRBL_15TDI7__.RAST.CDS.4439 or Bacillus_licheniformis_HRBL_15TDI7__.RAST.CDS.4456 or Bacillus_licheniformis_HRBL_15TDI7__.RAST.CDS.2780 or Bacillus_licheniformis_HRBL_15TDI7__.RAST.CDS.746 or Bacillus_licheniformis_HRBL_15TDI7__.RAST.CDS.4411 or Bacillus_licheniformis_HRBL_15TDI7__.RAST.CDS.3815
   MetaNetX MNXR94313

9. Maltose phosphorylase, EC 2.4.1.8
   Maltose + phosphate <=> beta D-Glucose 1-phosphate + D-glucose  (cytosol)
   Genes: unknown gene and Bacillus_licheniformis_HRBL_15TDI7__.RAST.CDS.658
   MetaNetX MNXR93724

10. alpha,alpha-Trehalose:orthophosphate beta-D-glucosyltransferase, EC 2.4.1.64
   phosphate + Trehalose <=> beta D-Glucose 1-phosphate + D-glucose  (cytosol)
   Genes: Bacillus_licheniformis_HRBL_15TDI7__.RAST.CDS.658 and unknown gene
   MetaNetX MNXR93767

11. Maltodextrin glucosidase (dextrin), EC 3.2.1.20
   Dextrin + 5 H2O => 6 D-glucose  (cytosol)
   Genes: Bacillus_licheniformis_HRBL_15TDI7__.RAST.CDS.659
   MetaNetX MNXR94314

12. beta-fructofuranosidase, EC 3.2.1.26
   H2O + Sucrose 6-phosphate => D-Fructose + D-Glucose 6-phosphate  (cytosol)
   MetaNetX MNXR82862

13. glycogen synthase (ADPGlc), EC 2.4.1.21
   ADP alpha-D-glucoside(2-) => ADP + Glycogen + H+  (cytosol)
   Genes: Bacillus_licheniformis_HRBL_15TDI7__.RAST.CDS.3507 or Bacillus_licheniformis_HRBL_15TDI7__.RAST.CDS.3508
   MetaNetX MNXR80378

14. glycogen phosphorylase
   Glycogen + phosphate => D-Glucose 1-phosphate  (cytosol)
   Genes: Bacillus_licheniformis_HRBL_15TDI7__.RAST.CDS.3506 or Bacillus_licheniformis_HRBL_15TDI7__.RAST.CDS.3505
   MetaNetX MNXR93939

15. Isomaltose 6-alpha-D-glucanohydrolase, EC 3.2.1.10
   H2O + Isomaltose, Brachiose => 2 D-glucose  (cytosol)
   Genes: Bacillus_licheniformis_HRBL_15TDI7__.RAST.CDS.659
   MetaNetX MNXR93734

16. maltose-6-phosphate hydrolase, EC 3.2.1.122
   H2O + Maltose 6-phosphate => D-Glucose 6-phosphate + D-glucose  (cytosol)
   Genes: Bacillus_licheniformis_HRBL_15TDI7__.RAST.CDS.857
   MetaNetX MNXR93691

17. Maltodextrin glucosidase (maltoheptaose), EC 3.2.1.1
   H2O + maltoheptaose => D-glucose + Maltohexaose  (cytosol)
   Genes: Bacillus_licheniformis_HRBL_15TDI7__.RAST.CDS.659
   MetaNetX MNXR94230

18. Maltodextrin glucosidase (maltohexaose), EC 3.2.1.1
   H2O + Maltohexaose => D-glucose + maltopentaose  (cytosol)
   Genes: Bacillus_licheniformis_HRBL_15TDI7__.RAST.CDS.659
   MetaNetX MNXR94229

19. Maltodextrin glucosidase (maltopentaose), EC 3.2.1.1
   H2O + maltopentaose => D-glucose + Maltotetraose  (cytosol)
   Genes: Bacillus_licheniformis_HRBL_15TDI7__.RAST.CDS.659
   MetaNetX MNXR93798

20. Maltodextrin glucosidase (maltotetraose), EC 3.2.1.1
   H2O + Maltotetraose => D-glucose + maltotriose  (cytosol)
   Genes: Bacillus_licheniformis_HRBL_15TDI7__.RAST.CDS.659
   MetaNetX MNXR94228

21. Maltodextrin Glucosidase (Maltotriose), EC 3.2.1.20
   H2O + maltotriose => D-glucose + Maltose  (cytosol)
   Genes: Bacillus_licheniformis_HRBL_15TDI7__.RAST.CDS.659
   MetaNetX MNXR101619

22. Alpha-Glucosidase, EC 3.2.1.20
   H2O + Maltose => 2 D-glucose  (cytosol)
   Genes: Bacillus_licheniformis_HRBL_15TDI7__.RAST.CDS.659 or (Bacillus_licheniformis_HRBL_15TDI7__.RAST.CDS.2089 or Bacillus_licheniformis_HRBL_15TDI7__.RAST.CDS.3568)
   KEGG R00028; MetaNetX MNXR101350

23. maltose O-acetyltransferase, EC 2.3.1.79
   Acetyl-CoA + Maltose <=> Acetyl-maltose + CoA  (cytosol)
   Genes: Bacillus_licheniformis_HRBL_15TDI7__.RAST.CDS.1326
   MetaNetX MNXR3392

24. trehalose-6-phosphate hydrolase, EC 3.2.1.93
   H2O + alpha,alpha-Trehalose 6-phosphate => D-Glucose 6-phosphate + D-glucose  (cytosol)
   Genes: Bacillus_licheniformis_HRBL_15TDI7__.RAST.CDS.796
   MetaNetX MNXR93690

Genes: Bacillus_licheniformis_HRBL_15TDI7__.RAST.CDS.2780, Bacillus_licheniformis_HRBL_15TDI7__.RAST.CDS.746, Bacillus_licheniformis_HRBL_15TDI7__.RAST.CDS.4411, Bacillus_licheniformis_HRBL_15TDI7__.RAST.CDS.3815, Bacillus_licheniformis_HRBL_15TDI7__.RAST.CDS.379, Bacillus_licheniformis_HRBL_15TDI7__.RAST.CDS.4439, Bacillus_licheniformis_HRBL_15TDI7__.RAST.CDS.4456, Bacillus_licheniformis_HRBL_15TDI7__.RAST.CDS.659, Bacillus_licheniformis_HRBL_15TDI7__.RAST.CDS.3506, Bacillus_licheniformis_HRBL_15TDI7__.RAST.CDS.3505, Bacillus_licheniformis_HRBL_15TDI7__.RAST.CDS.3507, Bacillus_licheniformis_HRBL_15TDI7__.RAST.CDS.3508, Bacillus_licheniformis_HRBL_15TDI7__.RAST.CDS.2089, Bacillus_licheniformis_HRBL_15TDI7__.RAST.CDS.3568, Bacillus_licheniformis_HRBL_15TDI7__.RAST.CDS.857, Bacillus_licheniformis_HRBL_15TDI7__.RAST.CDS.1326, Bacillus_licheniformis_HRBL_15TDI7__.RAST.CDS.658, Bacillus_licheniformis_HRBL_15TDI7__.RAST.CDS.796